Path2Models BMID000000140301: Terpenoid backbone biosynthesis
Organism: Borrelia recurrentis (strain A1)
11 reactions and 16 genes.
The model assigns no subsystems; reactions are grouped by the KEGG pathway of their KEGG reaction, so a group may be only a fragment of its pathway. Arrows are two-way because the pipeline did not curate directions.

1. acetyl-CoA:acetoacetyl-CoA C-acetyltransferase (thioester-hydrolysing, carboxymethyl-forming) (MNXR2982_i), EC 2.3.3.10, 4.1.3.5
   H(+) + CoA + (3S)-3-hydroxy-3-methylglutaryl-CoA(5-) <=> acetoacetyl-CoA(4-) + H2O + acetyl-CoA(4-)  (intracellular)
   Genes: BRE_689
   KEGG R01978

2. Acetyl-CoA:acetyl-CoA C-acetyltransferase (MNXR341_i), EC 2.3.1.16, 2.3.1.9
   CoA + acetoacetyl-CoA(4-) <=> 2 acetyl-CoA(4-)  (intracellular)
   Genes: BRE_111
   KEGG R00238

3. (R)-Mevalonate:NAD+ oxidoreductase (CoA-acetylating) (MNXR14942_i), EC 1.1.1.88
   2 H(+) + 2 NADH(2-) + (3S)-3-hydroxy-3-methylglutaryl-CoA(5-) <=> CoA + (R)-mevalonate + 2 NAD(+)  (intracellular)
   Genes: BRE_691
   KEGG R02081

4. ATP:(R)-mevalonate 5-phosphotransferase (MNXR3507_i), EC 2.7.1.36
   H(+) + (R)-5-phosphonatomevalonate(3-) + ADP <=> ATP + (R)-mevalonate  (intracellular)
   Genes: BRE_694 or MetaCyc_GJIA_694_MONOMER
   KEGG R02245

5. (R)-Mevalonate:NADP+ oxidoreductase (CoA acylating) (MNXR2981_i), EC 1.1.1.34
   2 H(+) + (3S)-3-hydroxy-3-methylglutaryl-CoA(5-) + 2 NADPH <=> CoA + (R)-mevalonate + 2 NADP(+)  (intracellular)
   Genes: BRE_691 or MetaCyc_GJIA_691_MONOMER
   KEGG R02082

6. Isopentenyl-diphosphate delta3-delta2-isomerase (MNXR55657_i), EC 5.3.3.2
   Dimethylallyl diphosphate <=> Isopentenyl diphosphate  (intracellular)
   Genes: BRE_690 or MetaCyc_GJIA_690_MONOMER
   KEGG R01123

7. ATP:(R)-5-diphosphomevalonate carboxy-lyase (adding ATP; isopentenyl-diphosphate-forming) (MNXR55296_i), EC 4.1.1.33
   H(+) + CO(2) + ADP + Isopentenyl diphosphate + phosphate <=> ATP + (R)-Mevalonate-5-diphosphate  (intracellular)
   Genes: BRE_692 or MetaCyc_GJIA_692_MONOMER
   KEGG R01121

8. ATP:(R)-5-phosphomevalonate phosphotransferase (MNXR55839_i), EC 2.7.4.2
   (R)-Mevalonate-5-diphosphate + ADP <=> H(+) + ATP + (R)-5-phosphonatomevalonate(3-)  (intracellular)
   Genes: BRE_693 or MetaCyc_GJIA_693_MONOMER
   KEGG R03245

9. (2E,6E)-farnesyl-diphosphate:isopentenyl-diphosphate cistransferase (adding 8 isopentenyl units) (MNXR55990_i), EC 2.5.1.31
   Farnesyl diphosphate + 8 Isopentenyl diphosphate <=> 8 diphosphate(3-) + Undecaprenyl diphosphate  (intracellular)
   Genes: BRE_122 or MetaCyc_GJIA_122_MONOMER
   KEGG R06447

10. (2E,6E)-farnesyl-diphosphate:isopentenyl-diphosphate farnesyltranstransferase (adding 5 isopentenyl units) (MNXR55805_i), EC 2.5.1.90
   Farnesyl diphosphate + 5 Isopentenyl diphosphate <=> 5 diphosphate(3-) + all-trans-Octaprenyl diphosphate  (intracellular)
   Genes: BRE_321 or MetaCyc_GJIA_321_MONOMER
   KEGG R09248

11. 1-Deoxy-D-xylulose-5-phosphate pyruvate-lyase (carboxylating) (MNXR1819_i), EC 2.2.1.7
   H(+) + pyruvate + D-glyceraldehyde 3-phosphate <=> CO(2) + 1-deoxy-D-xylulose 5-phosphate(2-)  (intracellular)
   KEGG R05636